A KEGG organism pathway
Organism: Streptococcus cristatus (Prokaryotes > Bacteria > Bacilli > Streptococcus)
The steps and any description are KEGG's general ones. This genome's genes are matched to them by orthology.

Reactions
- L-Glutamate => gamma-L-Glutamyl-L-cysteine. ATP + L-Glutamate + L-Cysteine <=> ADP + Orthophosphate + gamma-L-Glutamyl-L-cysteine (R00894, EC 6.3.2.2). Catalysed by glutamate---cysteine ligase / glutathione synthase: I872_09625.
- gamma-L-Glutamyl-L-cysteine => Glutathione. ATP + gamma-L-Glutamyl-L-cysteine + Glycine <=> ADP + Orthophosphate + Glutathione (R00497, EC 6.3.2.3). Catalysed by glutamate---cysteine ligase / glutathione synthase: I872_09625.
- NADPH + Glutathione disulfide => NADP+ + Glutathione. 2 Glutathione + NADP+ <=> Glutathione disulfide + NADPH + H+ (R00115, EC 1.8.1.7). Catalysed by glutathione reductase (NADPH): I872_06960.
- Cys-Gly => Glycine + L-Cysteine. Cys-Gly + H2O <=> L-Cysteine + Glycine (R00899, EC 3.4.11.2). Catalysed by aminopeptidase N: I872_04135.
- R-S-Cysteinylglycine => S-Substituted L-cysteine + Glycine. R-S-Cysteinylglycine + H2O <=> S-Substituted L-cysteine + Glycine (R04951, EC 3.4.11.2). Catalysed by aminopeptidase N: I872_04135.
- NADP+ => NADPH. 6-Phospho-D-gluconate + NADP+ <=> D-Ribulose 5-phosphate + CO2 + NADPH + H+ (R01528, EC 1.1.1.44). Catalysed by 6-phosphogluconate dehydrogenase: I872_07795.
- NADP+ => NADPH. beta-D-Glucose 6-phosphate + NADP+ <=> D-Glucono-1,5-lactone 6-phosphate + NADPH + H+ (R02736, EC 1.1.1.363, 1.1.1.49). Catalysed by glucose-6-phosphate 1-dehydrogenase: I872_05870.

This pathway is Glutathione metabolism - Streptococcus cristatus.
KEGG pathway soi00480
Class: Metabolism > Metabolism of other amino acids
